# Ribosome - Rhodoferax sp. WC2427
KEGG pathway rhof03010
Organism: Rhodoferax sp. WC2427 (Prokaryotes > Bacteria > Betaproteobacteria > Rhodoferax)
The steps and any description are KEGG's general ones. This genome's genes are matched to them by orthology.
Class: Genetic Information Processing > Translation

## Genes
AB3G31_02605: 16S ribosomal RNA [K01977]
AB3G31_02630: 16S ribosomal RNA [K01977]
AB3G31_02620: 23S ribosomal RNA [K01980]
AB3G31_02645: 23S ribosomal RNA [K01980]
rrf (AB3G31_02625): (GenBank) 5S ribosomal RNA [K01985]
rrf (AB3G31_02650): (GenBank) 5S ribosomal RNA [K01985]
rpsA (AB3G31_05540): (GenBank) 30S ribosomal protein S1 [K02945]
rpsB (AB3G31_05145): (GenBank) 30S ribosomal protein S2 [K02967]
rpsC (AB3G31_01230): (GenBank) 30S ribosomal protein S3 [K02982]
rpsD (AB3G31_19905): (GenBank) 30S ribosomal protein S4 [K02986]
rpsE (AB3G31_19940): (GenBank) 30S ribosomal protein S5 [K02988]
rpsF (AB3G31_06490): (GenBank) 30S ribosomal protein S6 [K02990]
rpsG (AB3G31_01180): (GenBank) 30S ribosomal protein S7 [K02992]
rpsH (AB3G31_19955): (GenBank) 30S ribosomal protein S8 [K02994]
rpsI (AB3G31_18900): (GenBank) 30S ribosomal protein S9 [K02996]
rpsJ (AB3G31_01195): (GenBank) 30S ribosomal protein S10 [K02946]
rpsK (AB3G31_19910): (GenBank) 30S ribosomal protein S11 [K02948]
rpsL (AB3G31_01175): (GenBank) 30S ribosomal protein S12 [K02950]
rpsM (AB3G31_19915): (GenBank) 30S ribosomal protein S13 [K02952]
rpsN (AB3G31_19960): (GenBank) 30S ribosomal protein S14 [K02954]
rpsO (AB3G31_08540): (GenBank) 30S ribosomal protein S15 [K02956]
rpsP (AB3G31_07490): (GenBank) 30S ribosomal protein S16 [K02959]
rpsQ (AB3G31_01245): (GenBank) 30S ribosomal protein S17 [K02961]
rpsR (AB3G31_06500): (GenBank) 30S ribosomal protein S18 [K02963]
rpsS (AB3G31_01220): (GenBank) 30S ribosomal protein S19 [K02965]
rpsT (AB3G31_16750): (GenBank) 30S ribosomal protein S20 [K02968]
rpsU (AB3G31_07155): (GenBank) 30S ribosomal protein S21 [K02970]
rplA (AB3G31_02720): (GenBank) 50S ribosomal protein L1 [K02863]
rplB (AB3G31_01215): (GenBank) 50S ribosomal protein L2 [K02886]
rplC (AB3G31_01200): (GenBank) 50S ribosomal protein L3 [K02906]
rplD (AB3G31_01205): (GenBank) 50S ribosomal protein L4 [K02926]
rplE (AB3G31_19965): (GenBank) 50S ribosomal protein L5 [K02931]
rplF (AB3G31_19950): (GenBank) 50S ribosomal protein L6 [K02933]
rplI (AB3G31_06505): (GenBank) 50S ribosomal protein L9 [K02939]
rplJ (AB3G31_02715): (GenBank) 50S ribosomal protein L10 [K02864]
rplK (AB3G31_02725): (GenBank) 50S ribosomal protein L11 [K02867]
rplL (AB3G31_02710): (GenBank) 50S ribosomal protein L7/L12 [K02935]
rplM (AB3G31_18905): (GenBank) 50S ribosomal protein L13 [K02871]
rplN (AB3G31_19975): (GenBank) 50S ribosomal protein L14 [K02874]
rplO (AB3G31_19930): (GenBank) 50S ribosomal protein L15 [K02876]
rplP (AB3G31_01235): (GenBank) 50S ribosomal protein L16 [K02878]
rplQ (AB3G31_19895): (GenBank) 50S ribosomal protein L17 [K02879]
rplR (AB3G31_19945): (GenBank) 50S ribosomal protein L18 [K02881]
rplS (AB3G31_07505): (GenBank) 50S ribosomal protein L19 [K02884]
rplT (AB3G31_08705): (GenBank) 50S ribosomal protein L20 [K02887]
rplU (AB3G31_16575): (GenBank) 50S ribosomal protein L21 [K02888]
rplV (AB3G31_01225): (GenBank) 50S ribosomal protein L22 [K02890]
rplW (AB3G31_01210): (GenBank) 50S ribosomal protein L23 [K02892]
rplX (AB3G31_19970): (GenBank) 50S ribosomal protein L24 [K02895]
AB3G31_02975: 50S ribosomal protein L25/general stress protein Ctc [K02897]
rpmA (AB3G31_16570): (GenBank) 50S ribosomal protein L27 [K02899]
rpmB (AB3G31_03850): (GenBank) 50S ribosomal protein L28 [K02902]
rpmC (AB3G31_01240): (GenBank) 50S ribosomal protein L29 [K02904]
rpmD (AB3G31_19935): (GenBank) 50S ribosomal protein L30 [K02907]
AB3G31_09945: type B 50S ribosomal protein L31 [K02909]
rpmF (AB3G31_04425): (GenBank) 50S ribosomal protein L32 [K02911]
rpmG (AB3G31_03845): (GenBank) 50S ribosomal protein L33 [K02913]
rpmH (AB3G31_22170): (GenBank) 50S ribosomal protein L34 [K02914]
rpmI (AB3G31_08700): (GenBank) 50S ribosomal protein L35 [K02916]
rpmJ (AB3G31_19920): (GenBank) 50S ribosomal protein L36 [K02919]
